MapMan bin: Phytohormone action > signalling peptides > NCRP (non-cysteine-rich-peptide) category > PNP-peptide activity > PNP precursor polypeptide
Species: Setaria viridis
Database: MapMan bin assignment (PLAZA 5.0)
Identifier: 11.10.1.12.1
Parent bin: Phytohormone action > signalling peptides > NCRP (non-cysteine-rich-peptide) category > PNP-peptide activity

Genes assigned to this bin (2):
- Sevir.6G196600
- LOC117844281 (EG45-like domain containing protein)
